A KEGG organism pathway
Organism: Tsukamurella paurometabola (Prokaryotes > Bacteria > Actinomycetota > Tsukamurella)
The steps and any description are KEGG's general ones. This genome's genes are matched to them by orthology.

Interactions and regulation (reference wiring, genes placed by orthology):
Key: -> activation, -| inhibition, => induced expression, =| repressed expression, --- binding, -+- dissociation, ..> indirect effect, -/- lost interaction, ... state change.
Vancomycin is linked to Tpau_0521 [vanSAc] (relation type not given)
Tpau_0521 [vanSAc] -> Tpau_0520 [vanRAc] (phosphorylation)
Tpau_0520 [vanRAc] => Tpau_0522 [vanX]; Tpau_0524 [vanH]; Tpau_0523 [vanB]; Tpau_0104 [vanY]/Tpau_2545 [vanY]

Genes:
Tpau_2649: phospho-N-acetylmuramoyl-pentapeptide-transferas e [K01000; EC 2.7.8.13]
Tpau_0878: alanine racemase [K01775; EC 5.1.1.1]
Tpau_2841: D-alanine/D-alanine ligase [K01921; EC 6.3.2.4]
Tpau_2650: UDP-N-acetylmuramoylalanyl-D-glutamyl-2,6-diamin opimelate/D-alanyl-D-alanylligase [K01929; EC 6.3.2.10]
Tpau_2646: UDP-N-acetylglucosamine--N-acetylmuramyl-(pentapeptide) pyrophosphoryl-undecaprenol N-acetylglucosamine transferase [K02563; EC 2.4.1.227]
Tpau_0104: peptidase M15B and M15C DD-carboxypeptidase VanY/endolysin [K07260; EC 3.4.17.14]
Tpau_2545: peptidase M15B and M15C DD-carboxypeptidase VanY/endolysin [K07260; EC 3.4.17.14]
Tpau_0522: D-Ala-D-Ala dipeptidase [K08641; EC 3.4.13.22]
Tpau_0523: D-alanine/D-alanine ligase [K15739; EC 6.1.2.1]
Tpau_0524: D-specific alpha-keto acid dehydrogenase [K18347; EC 1.1.1.-]
Tpau_0521: integral membrane sensor signal transduction histidine kinase [K18351; EC 2.7.13.3]
Tpau_0520: two-component system, OmpR family, response regulator VanR [K18352]

This pathway is Vancomycin resistance - Tsukamurella paurometabola.
KEGG pathway tpr01502
Class: Human Diseases > Drug resistance: antimicrobial

Vancomycin (VCM) is a glycopeptide antibiotic agent that inhibits the synthesis of peptidolgycan in the production of bacterial cell walls. It is active in most Gram-positive bacteria and acts by binding to the D-Ala-D-Ala C-terminus of pentapeptide, thus blocking the addition of subunits to the peptidoglycan backbone. The resistance to VCM was first described among enterococci in the late 1980s in Europe. Subsequently, vancomycin-resistant enteococci (VRE) have been observed in many countries. The genes encoding resistance are carried on plasmids that can tranfer themselves from cell to cell and on tranponsons that can jump from plamids to the chromosome. Up to now, at least six resistance operon types are characterized, namely VanA, VanB, VanC, VanD, VanE and VanG. The VanA and VanB operons are detected on plasmids or in the chromosome, whereas the rest are found in the chromosome. In addition, Streptomyces, which is non-pathogenic, non-glycopeptide-producing actinomycete, also shows high-level resistance to VCM. In Streptomyces, novel genes (vanK and vanJ) are characterized with no counterparts found in the resistance clusters of pathogenic bacteria. The expression of vancomycin resistance pathway is induced by the VanS-VanR two component system, and D-Ala-D-Lac or D-Ala-D-Ser dipsipeptides are formed in place of D-Ala-D-Ala dipeptide. Thus, VCM cannot bind to pentadepsipeptide[D-Lac] or pentadepsipeptide[D-Ser]. The D-Ala-D-Lac variation shows high levels of resistance to VCM, especially in VanA type, wheras the D-Ala-D-Ser variation shows low levels of resistance. The modified pepidoglycan can interact with cross-linking enzymes (PBPs), thus cell wall is successfully formed.
